Shoot gravitropism: development, growth, and architecture of shoot in response to gravity

Organism: Avena sativa
Source: Plant Reactome R-ASA-9924422; GO: gravitropism (GO:0009630)

Inferred computationally, by protein orthology, from the curated rice pathway; names of forms and residue numbers follow that pathway's proteins.

Part of: Gravitropism under normal or artificial gravity environments
Contains the pathways:
- Gravity sensing and statolith sedimentation
- Strigolactone signaling
- Strigolactone-mediated axillary bud dormancy and suppression of tillering
- Shoot (tiller) formation and regulation of tiller angle
- Regulation of lemma joint development and leaf angle by cytokinin

Participating genes (sub-pathways included) (75): AVESA.00001b.r3.1Ag0000562, AVESA.00001b.r3.1Ag0000902, AVESA.00001b.r3.1Ag0001392, AVESA.00001b.r3.1Ag0002904, AVESA.00001b.r3.1Cg0001159, AVESA.00001b.r3.1Cg0001567, AVESA.00001b.r3.1Dg0000889, AVESA.00001b.r3.1Dg0001407, AVESA.00001b.r3.1Dg0002857, AVESA.00001b.r3.1Dg0003106, AVESA.00001b.r3.1Dg0003129, AVESA.00001b.r3.1Dg0003130, AVESA.00001b.r3.1Dg0003297, AVESA.00001b.r3.2Ag0001735, AVESA.00001b.r3.2Dg0001665, AVESA.00001b.r3.2Dg0003241, AVESA.00001b.r3.3Ag0000618, AVESA.00001b.r3.3Ag0000991, AVESA.00001b.r3.3Ag0001169, AVESA.00001b.r3.3Ag0002171, AVESA.00001b.r3.3Cg0000573, AVESA.00001b.r3.3Cg0001524, AVESA.00001b.r3.3Cg0001779, AVESA.00001b.r3.3Cg0001983, AVESA.00001b.r3.3Cg0002418, AVESA.00001b.r3.3Dg0000084, AVESA.00001b.r3.3Dg0000555, AVESA.00001b.r3.3Dg0000740, AVESA.00001b.r3.3Dg0001305, AVESA.00001b.r3.4Ag0002261, AVESA.00001b.r3.4Ag0002312, AVESA.00001b.r3.4Cg0001212, AVESA.00001b.r3.4Cg0001280, AVESA.00001b.r3.4Cg0001737, AVESA.00001b.r3.4Cg0002932, AVESA.00001b.r3.4Cg0003166, AVESA.00001b.r3.4Cg0003507, AVESA.00001b.r3.4Cg0003760, AVESA.00001b.r3.4Cg0003783, AVESA.00001b.r3.4Dg0000026, AVESA.00001b.r3.4Dg0000383, AVESA.00001b.r3.5Ag0000041, AVESA.00001b.r3.5Ag0000062, AVESA.00001b.r3.5Ag0000307, AVESA.00001b.r3.5Ag0000592, AVESA.00001b.r3.5Ag0000804, AVESA.00001b.r3.5Ag0001977, AVESA.00001b.r3.5Cg0003143, AVESA.00001b.r3.5Dg0000197, AVESA.00001b.r3.5Dg0000397, AVESA.00001b.r3.5Dg0001547, AVESA.00001b.r3.6Ag0000520, AVESA.00001b.r3.6Ag0001095, AVESA.00001b.r3.6Cg0000200, AVESA.00001b.r3.6Cg0000482, AVESA.00001b.r3.6Cg0002191, AVESA.00001b.r3.6Cg0002343, AVESA.00001b.r3.6Cg0002874, AVESA.00001b.r3.6Cg0003077, AVESA.00001b.r3.6Cg0003095, AVESA.00001b.r3.6Dg0000240, AVESA.00001b.r3.6Dg0000627, AVESA.00001b.r3.6Dg0000783, AVESA.00001b.r3.6Dg0000794, AVESA.00001b.r3.7Ag0000807, AVESA.00001b.r3.7Ag0002431, AVESA.00001b.r3.7Ag0002872, AVESA.00001b.r3.7Cg0001862, AVESA.00001b.r3.7Cg0002518, AVESA.00001b.r3.7Dg0001423, AVESA.00001b.r3.7Dg0001891, AVESA.00001b.r3.7Dg0002300, AVESA.00001b.r3.7Dg0002578, AVESA.00001b.r3.7Dg0002957, AVESA.00001b.r3.7Dg0003330